MapMan bin: Protein biosynthesis > ribosome biogenesis > small ribosomal subunit (SSU) > SSU proteome
Species: Aquilegia oxysepala
Database: MapMan bin assignment (PLAZA 5.0)
Identifier: 17.1.3.1
Parent bin: Protein biosynthesis > ribosome biogenesis > small ribosomal subunit (SSU)
Child terms with annotated genes: Protein biosynthesis > ribosome biogenesis > small ribosomal subunit (SSU) > SSU proteome > component RPSa (1); Protein biosynthesis > ribosome biogenesis > small ribosomal subunit (SSU) > SSU proteome > component RPS9 (3); Protein biosynthesis > ribosome biogenesis > small ribosomal subunit (SSU) > SSU proteome > component RPS10 (2); Protein biosynthesis > ribosome biogenesis > small ribosomal subunit (SSU) > SSU proteome > component RPS11 (4); Protein biosynthesis > ribosome biogenesis > small ribosomal subunit (SSU) > SSU proteome > component RPS12 (2); Protein biosynthesis > ribosome biogenesis > small ribosomal subunit (SSU) > SSU proteome > component RPS13 (2); Protein biosynthesis > ribosome biogenesis > small ribosomal subunit (SSU) > SSU proteome > component RPS14 (3); Protein biosynthesis > ribosome biogenesis > small ribosomal subunit (SSU) > SSU proteome > component RPS15 (2); Protein biosynthesis > ribosome biogenesis > small ribosomal subunit (SSU) > SSU proteome > component RPS15a (6); Protein biosynthesis > ribosome biogenesis > small ribosomal subunit (SSU) > SSU proteome > component RPS16 (2); Protein biosynthesis > ribosome biogenesis > small ribosomal subunit (SSU) > SSU proteome > component RPS17 (3); Protein biosynthesis > ribosome biogenesis > small ribosomal subunit (SSU) > SSU proteome > component RPS2 (2); Protein biosynthesis > ribosome biogenesis > small ribosomal subunit (SSU) > SSU proteome > component RPS19 (3); Protein biosynthesis > ribosome biogenesis > small ribosomal subunit (SSU) > SSU proteome > component RPS20 (3); Protein biosynthesis > ribosome biogenesis > small ribosomal subunit (SSU) > SSU proteome > component RPS21 (2); Protein biosynthesis > ribosome biogenesis > small ribosomal subunit (SSU) > SSU proteome > component RPS23 (2); Protein biosynthesis > ribosome biogenesis > small ribosomal subunit (SSU) > SSU proteome > component RPS24 (3); Protein biosynthesis > ribosome biogenesis > small ribosomal subunit (SSU) > SSU proteome > component RPS25 (2); Protein biosynthesis > ribosome biogenesis > small ribosomal subunit (SSU) > SSU proteome > component RPS26 (2); Protein biosynthesis > ribosome biogenesis > small ribosomal subunit (SSU) > SSU proteome > component RPS27 (1); Protein biosynthesis > ribosome biogenesis > small ribosomal subunit (SSU) > SSU proteome > component RPS27a (2); Protein biosynthesis > ribosome biogenesis > small ribosomal subunit (SSU) > SSU proteome > component RPS3 (2); Protein biosynthesis > ribosome biogenesis > small ribosomal subunit (SSU) > SSU proteome > component RPS28 (2); Protein biosynthesis > ribosome biogenesis > small ribosomal subunit (SSU) > SSU proteome > component RPS29 (1); Protein biosynthesis > ribosome biogenesis > small ribosomal subunit (SSU) > SSU proteome > component RPS30 (1); Protein biosynthesis > ribosome biogenesis > small ribosomal subunit (SSU) > SSU proteome > associated component RACK1 (2); Protein biosynthesis > ribosome biogenesis > small ribosomal subunit (SSU) > SSU proteome > component RPS3a (1); Protein biosynthesis > ribosome biogenesis > small ribosomal subunit (SSU) > SSU proteome > component RPS4 (2); Protein biosynthesis > ribosome biogenesis > small ribosomal subunit (SSU) > SSU proteome > component RPS5 (2); Protein biosynthesis > ribosome biogenesis > small ribosomal subunit (SSU) > SSU proteome > component RPS6 (2); Protein biosynthesis > ribosome biogenesis > small ribosomal subunit (SSU) > SSU proteome > component RPS7 (2); Protein biosynthesis > ribosome biogenesis > small ribosomal subunit (SSU) > SSU proteome > component RPS8 (2)

Protein biosynthesis > ribosome biogenesis > small ribosomal subunit (SSU) > SSU proteome > component RPSa (1):
Aqoxy7G04158

Protein biosynthesis > ribosome biogenesis > small ribosomal subunit (SSU) > SSU proteome > component RPS9 (3):
Aqoxy3G04203, Aqoxy3G03340, Aqoxy2G02387

Protein biosynthesis > ribosome biogenesis > small ribosomal subunit (SSU) > SSU proteome > component RPS10 (2):
Aqoxy6G01290 Aqoxy6G01765

Protein biosynthesis > ribosome biogenesis > small ribosomal subunit (SSU) > SSU proteome > component RPS11 (4):
Aqoxy6G01524, Aqoxy2G01784, Aqoxy3G03624, Aqoxy7G03555

Protein biosynthesis > ribosome biogenesis > small ribosomal subunit (SSU) > SSU proteome > component RPS12 (2):
Aqoxy7G02325, Aqoxy7G03452

Protein biosynthesis > ribosome biogenesis > small ribosomal subunit (SSU) > SSU proteome > component RPS13 (2):
Aqoxy5G03940, Aqoxy7G00655

Protein biosynthesis > ribosome biogenesis > small ribosomal subunit (SSU) > SSU proteome > component RPS14 (3):
Aqoxy2G01083, Aqoxy3G01664, Aqoxy4G02745

Protein biosynthesis > ribosome biogenesis > small ribosomal subunit (SSU) > SSU proteome > component RPS15 (2):
Aqoxy5G00926, Aqoxy2G03562

Protein biosynthesis > ribosome biogenesis > small ribosomal subunit (SSU) > SSU proteome > component RPS15a (6):
Aqoxy7G02529, Aqoxy5G02743, Aqoxy7G01306, Aqoxy1G00918, Aqoxy4G03005, Aqoxy2G02013

Protein biosynthesis > ribosome biogenesis > small ribosomal subunit (SSU) > SSU proteome > component RPS16 (2):
Aqoxy5G01191, Aqoxy6G01270

Protein biosynthesis > ribosome biogenesis > small ribosomal subunit (SSU) > SSU proteome > component RPS17 (3):
Aqoxy2G01024, Aqoxy4G02701, Aqoxy5G02350

Protein biosynthesis > ribosome biogenesis > small ribosomal subunit (SSU) > SSU proteome > component RPS2 (2):
Aqoxy2G00175, Aqoxy7G03656

Protein biosynthesis > ribosome biogenesis > small ribosomal subunit (SSU) > SSU proteome > component RPS19 (3):
Aqoxy3G03591, Aqoxy3G00487, Aqoxy6G02959

Protein biosynthesis > ribosome biogenesis > small ribosomal subunit (SSU) > SSU proteome > component RPS20 (3):
Aqoxy5G01460, Aqoxy5G03943, Aqoxy6G01796

Protein biosynthesis > ribosome biogenesis > small ribosomal subunit (SSU) > SSU proteome > component RPS21 (2):
Aqoxy5G00717, Aqoxy2G02988

Protein biosynthesis > ribosome biogenesis > small ribosomal subunit (SSU) > SSU proteome > component RPS23 (2):
Aqoxy3G02058 Aqoxy4G03195

Protein biosynthesis > ribosome biogenesis > small ribosomal subunit (SSU) > SSU proteome > component RPS24 (3):
Aqoxy2G03387 Aqoxy3G04240 Aqoxy5G00474

Protein biosynthesis > ribosome biogenesis > small ribosomal subunit (SSU) > SSU proteome > component RPS25 (2):
Aqoxy4G01656, Aqoxy4G02761

Protein biosynthesis > ribosome biogenesis > small ribosomal subunit (SSU) > SSU proteome > component RPS26 (2):
Aqoxy2G00713, Aqoxy4G02383

Protein biosynthesis > ribosome biogenesis > small ribosomal subunit (SSU) > SSU proteome > component RPS27 (1):
Aqoxy3G01287

Protein biosynthesis > ribosome biogenesis > small ribosomal subunit (SSU) > SSU proteome > component RPS27a (2):
Aqoxy2G02568, Aqoxy7G04124

Protein biosynthesis > ribosome biogenesis > small ribosomal subunit (SSU) > SSU proteome > component RPS3 (2):
Aqoxy5G01758 Aqoxy7G01078

Protein biosynthesis > ribosome biogenesis > small ribosomal subunit (SSU) > SSU proteome > component RPS28 (2):
Aqoxy1G00444, Aqoxy5G00241

Protein biosynthesis > ribosome biogenesis > small ribosomal subunit (SSU) > SSU proteome > component RPS29 (1):
Aqoxy5G00895

Protein biosynthesis > ribosome biogenesis > small ribosomal subunit (SSU) > SSU proteome > component RPS30 (1):
Aqoxy7G01341

Protein biosynthesis > ribosome biogenesis > small ribosomal subunit (SSU) > SSU proteome > associated component RACK1 (2):
Aqoxy3G03970, Aqoxy3G00143

Protein biosynthesis > ribosome biogenesis > small ribosomal subunit (SSU) > SSU proteome > component RPS3a (1):
Aqoxy5G00421

Protein biosynthesis > ribosome biogenesis > small ribosomal subunit (SSU) > SSU proteome > component RPS4 (2):
Aqoxy1G01311, Aqoxy2G00802

Protein biosynthesis > ribosome biogenesis > small ribosomal subunit (SSU) > SSU proteome > component RPS5 (2):
Aqoxy1G00457, Aqoxy2G00523

Protein biosynthesis > ribosome biogenesis > small ribosomal subunit (SSU) > SSU proteome > component RPS6 (2):
Aqoxy5G01925, Aqoxy6G00728

Protein biosynthesis > ribosome biogenesis > small ribosomal subunit (SSU) > SSU proteome > component RPS7 (2):
Aqoxy1G00846, Aqoxy3G00263

Protein biosynthesis > ribosome biogenesis > small ribosomal subunit (SSU) > SSU proteome > component RPS8 (2):
Aqoxy4G02194, Aqoxy5G00041
